Phosphatidylethanolamine biosynthesis in Trichoderma gamsii

Class: Phospholipid metabolism. Proteins placed by automatic annotation (unreviewed entries).

Sub-pathway: phosphatidylethanolamine from CDP-diacylglycerol
Step 1 of 2: CDP-diacylglycerol--serine O-phosphatidyltransferase (EC 2.7.8.8). Genes: TGAM01_v209273 (A0A2P4ZC26)
  a CDP-1,2-diacyl-sn-glycerol + L-serine = a 1,2-diacyl-sn-glycero-3-phospho-L-serine + CMP + H(+) [RHEA:16913]
Step 2 of 2: phosphatidylserine decarboxylase (EC 4.1.1.65). Genes: PSD1 (TGAM01_v207959, A0A2P4ZFW1), PSD2 (TGAM01_v205023, A0A2P4ZP67)
  a 1,2-diacyl-sn-glycero-3-phospho-L-serine + H(+) = a 1,2-diacyl-sn-glycero-3-phosphoethanolamine + CO2 [RHEA:20828]

Not placed at a step:
Other members. Genes: TGAM01_v206912 (A0A2P4ZIW5)
